Clusters of the STRING functional association network
Organism: Physcomitrium patens

Isoquinoline alkaloid biosynthesis, and Aromatic amino acid family biosynthetic process, prephenate pathway: PHYPA_028921, PHYPA_029108, PHYPA_028376, PHYPA_024576, PHYPA_024770, PHYPA_023999, PHYPA_024089, PHYPA_024373, PHYPA_022718, PHYPA_023022, PHYPA_023170, PHYPA_021688, PHYPA_022505, PHYPA_019358, PHYPA_019360, PHYPA_019916, PHYPA_018152, PHYPA_018509, PHYPA_016752, PHYPA_015639, PHYPA_012130, PHYPA_012435, PHYPA_012919, PHYPA_011139, PHYPA_011265, PHYPA_007323, PHYPA_005224, PHYPA_002429, PHYPA_003513, PHYPA_003543, PHYPA_000756, PHYPA_000900, PHYPA_017268, PHYPA_001234, ALDH3B, PHYPA_026316, ALDH3D, PHYPA_006968, PHYPA_006966, PHYPA_006964, PHYPA_016948, PHYPA_027008, PHYPA_026954, PHYPA_026218
Isoquinoline alkaloid biosynthesis, and Spermine catabolic process: PHYPA_028921, PHYPA_029108, PHYPA_028376, PHYPA_024576, PHYPA_024770, PHYPA_023999, PHYPA_024373, PHYPA_023022, PHYPA_023170, PHYPA_021688, PHYPA_019358, PHYPA_019360, PHYPA_019916, PHYPA_018152, PHYPA_018509, PHYPA_012130, PHYPA_012435, PHYPA_012919, PHYPA_007323, ALDH3B, PHYPA_026316, ALDH3D, PHYPA_006966, PHYPA_027008, PHYPA_026218
Copper amine oxidase, and Spermine catabolic process: PHYPA_029108, PHYPA_024576, PHYPA_024770, PHYPA_023999, PHYPA_021688, PHYPA_019916, PHYPA_018152, PHYPA_018509, PHYPA_012435, PHYPA_012919, ALDH3B, ALDH3D, PHYPA_006966
Spermine catabolic process, and Aldehyde dehydrogenase NAD(P)-dependent: PHYPA_029108, PHYPA_023999, PHYPA_018152, PHYPA_018509, PHYPA_012435, ALDH3D
Polyphenol oxidase middle domain: PHYPA_028376, PHYPA_024373, PHYPA_023022, PHYPA_023170, PHYPA_019358, PHYPA_019360, PHYPA_012130, PHYPA_007323, PHYPA_026316, PHYPA_026218
Protein of unknown function (DUF_B2219): PHYPA_023022, PHYPA_023170, PHYPA_019358, PHYPA_007323, PHYPA_026218
Aromatic amino acid family biosynthetic process, prephenate pathway, and Phenylalanine metabolism: PHYPA_024089, PHYPA_022718, PHYPA_022505, PHYPA_016752, PHYPA_015639, PHYPA_011139, PHYPA_011265, PHYPA_005224, PHYPA_002429, PHYPA_003513, PHYPA_003543, PHYPA_000756, PHYPA_000900, PHYPA_017268, PHYPA_001234, PHYPA_006968, PHYPA_006964, PHYPA_016948, PHYPA_026954
Aromatic amino acid family biosynthetic process, prephenate pathway, and Tyrosine catabolic process: PHYPA_022718, PHYPA_022505, PHYPA_016752, PHYPA_011265, PHYPA_005224, PHYPA_002429, PHYPA_003543, PHYPA_000756, PHYPA_000900, PHYPA_017268, PHYPA_001234, PHYPA_016948, PHYPA_026954
Aromatic amino acid family biosynthetic process, prephenate pathway: PHYPA_022718, PHYPA_022505, PHYPA_016752, PHYPA_005224, PHYPA_000756
Betalain biosynthesis, and Melatonin biosynthetic process: PHYPA_015639, PHYPA_011139, PHYPA_003513, PHYPA_006968, PHYPA_006964
Polyamine biosynthetic process, and Phosphorylase superfamily: PHYPA_030852, PHYPA_027067, PHYPA_021686, PHYPA_020295, PHYPA_020317, PHYPA_019908, PHYPA_017861, PHYPA_018848, PHYPA_016508, PHYPA_015293, PHYPA_012588, PHYPA_009170, PHYPA_009200, PHYPA_009601, PHYPA_007198, PHYPA_005020, PHYPA_001464, PHYPA_002129, PHYPA_022874, PHYPA_017733, PHYPA_007320, PHYPA_024671, PHYPA_019909, PHYPA_000913, PHYPA_009562, PHYPA_028390
Spermine biosynthetic process, and Spermidine synthase activity: PHYPA_027067, PHYPA_021686, PHYPA_019908, PHYPA_015293, PHYPA_012588, PHYPA_009601, PHYPA_005020, PHYPA_001464, PHYPA_002129, PHYPA_024671, PHYPA_019909, PHYPA_028390
C-5 methylation of cytosine, and 1-aminocyclopropane-1-carboxylate metabolic process: PHYPA_027067, PHYPA_015293, PHYPA_012588, PHYPA_009601, PHYPA_005020
Polyamine biosynthesis: PHYPA_021686, PHYPA_001464, PHYPA_002129, PHYPA_024671, PHYPA_019909, PHYPA_028390
Polyamine biosynthetic process: PHYPA_030852, PHYPA_020295, PHYPA_020317, PHYPA_018848, PHYPA_016508, PHYPA_009200, PHYPA_007198, PHYPA_022874, PHYPA_017733, PHYPA_007320, PHYPA_009562
Putrescine metabolic process: PHYPA_018848, PHYPA_009200, PHYPA_007198, PHYPA_022874, PHYPA_017733
Mixed, incl. 60S acidic ribosomal protein P0, and Elongation factor 1-gamma, plant: PHYPA_026857, PHYPA_014991, PHYPA_013550, PHYPA_009303, PHYPA_010681, EF1Bgamma2, PHYPA_000382, PHYPA_025331, PHYPA_022475, PHYPA_002997
Fatty acid beta-oxidation, and Branched-chain amino acid catabolic process: PHYPA_030045, PHYPA_030588, PHYPA_028629, PHYPA_027502, PHYPA_026696, PHYPA_026918, PHYPA_023759, PHYPA_022963, PHYPA_023438, PHYPA_020339, PHYPA_020608, PHYPA_021116, PHYPA_019334, PHYPA_019915, PHYPA_017362, PHYPA_015590, PHYPA_013241, PHYPA_013230, PHYPA_011285, PHYPA_011441, PHYPA_009706, PHYPA_010310, PHYPA_010766, PHYPA_008442, PHYPA_008492, PHYPA_008582, PHYPA_008204, PHYPA_008215, PHYPA_006367, PHYPA_006683, PHYPA_004135, PHYPA_004445, PHYPA_004490, PHYPA_004815, PHYPA_005234, PHYPA_002993, PHYPA_000082, PHYPA_000550, PHYPA_002124, PHYPA_026858, PHYPA_009295, PHYPA_020881, PHYPA_028631, PHYPA_017723, PHYPA_000200, PHYPA_030762, PHYPA_014102, PHYPA_019039, PHYPA_026966, PHYPA_020413, PHYPA_005661, PHYPA_008526, PHYPA_019912, PHYPA_018534, PHYPA_000035, PHYPA_012343, PHYPA_029374, PHYPA_007401, rbcL
Fatty acid beta-oxidation, and Branched-chain amino acid catabolic process: PHYPA_030045, PHYPA_030588, PHYPA_027502, PHYPA_026696, PHYPA_026918, PHYPA_023759, PHYPA_022963, PHYPA_023438, PHYPA_020339, PHYPA_020608, PHYPA_021116, PHYPA_019334, PHYPA_019915, PHYPA_015590, PHYPA_013241, PHYPA_013230, PHYPA_011441, PHYPA_009706, PHYPA_010310, PHYPA_010766, PHYPA_008492, PHYPA_008582, PHYPA_008204, PHYPA_008215, PHYPA_006367, PHYPA_006683, PHYPA_004135, PHYPA_004445, PHYPA_004815, PHYPA_005234, PHYPA_002993, PHYPA_000082, PHYPA_000550, PHYPA_002124, PHYPA_026858, PHYPA_009295, PHYPA_020881, PHYPA_028631, PHYPA_017723, PHYPA_000200, PHYPA_030762, PHYPA_014102, PHYPA_019039, PHYPA_026966, PHYPA_020413, PHYPA_005661, PHYPA_008526, PHYPA_019912, PHYPA_018534, PHYPA_000035, PHYPA_012343, PHYPA_007401
Fatty acid beta-oxidation, and Branched-chain amino acid catabolic process: PHYPA_030045, PHYPA_027502, PHYPA_026696, PHYPA_026918, PHYPA_022963, PHYPA_023438, PHYPA_020339, PHYPA_020608, PHYPA_021116, PHYPA_019334, PHYPA_015590, PHYPA_013241, PHYPA_013230, PHYPA_011441, PHYPA_009706, PHYPA_010310, PHYPA_010766, PHYPA_008492, PHYPA_008582, PHYPA_008204, PHYPA_006367, PHYPA_006683, PHYPA_004135, PHYPA_004815, PHYPA_005234, PHYPA_002993, PHYPA_000082, PHYPA_000550, PHYPA_002124, PHYPA_026858, PHYPA_009295, PHYPA_028631, PHYPA_017723, PHYPA_000200, PHYPA_030762, PHYPA_014102, PHYPA_019039, PHYPA_026966, PHYPA_020413, PHYPA_005661, PHYPA_008526, PHYPA_018534, PHYPA_000035, PHYPA_012343, PHYPA_007401
Fatty acid beta-oxidation, and Branched-chain amino acid catabolic process: PHYPA_030045, PHYPA_027502, PHYPA_026696, PHYPA_026918, PHYPA_023438, PHYPA_020608, PHYPA_021116, PHYPA_019334, PHYPA_015590, PHYPA_013241, PHYPA_013230, PHYPA_011441, PHYPA_009706, PHYPA_010310, PHYPA_010766, PHYPA_008492, PHYPA_008582, PHYPA_008204, PHYPA_006683, PHYPA_004135, PHYPA_005234, PHYPA_002993, PHYPA_000082, PHYPA_000550, PHYPA_026858, PHYPA_009295, PHYPA_028631, PHYPA_017723, PHYPA_000200, PHYPA_030762, PHYPA_014102, PHYPA_019039, PHYPA_026966, PHYPA_020413, PHYPA_005661, PHYPA_008526, PHYPA_018534, PHYPA_000035, PHYPA_012343, PHYPA_007401
Fatty acid beta-oxidation: PHYPA_030045, PHYPA_027502, PHYPA_026696, PHYPA_026918, PHYPA_023438, PHYPA_020608, PHYPA_013241, PHYPA_011441, PHYPA_010310, PHYPA_008492, PHYPA_008582, PHYPA_006683, PHYPA_004135, PHYPA_005234, PHYPA_002993, PHYPA_000082, PHYPA_026858, PHYPA_009295, PHYPA_028631, PHYPA_017723, PHYPA_000200, PHYPA_030762, PHYPA_014102, PHYPA_020413, PHYPA_018534, PHYPA_000035, PHYPA_007401
Fatty acid beta-oxidation: PHYPA_030045, PHYPA_027502, PHYPA_026696, PHYPA_026918, PHYPA_023438, PHYPA_013241, PHYPA_011441, PHYPA_010310, PHYPA_008492, PHYPA_008582, PHYPA_006683, PHYPA_004135, PHYPA_005234, PHYPA_002993, PHYPA_000082, PHYPA_026858, PHYPA_009295, PHYPA_017723, PHYPA_014102, PHYPA_018534, PHYPA_000035, PHYPA_007401
enoyl-CoA hydratase activity, and Acyl-CoA dehydrogenase, middle domain: PHYPA_027502, PHYPA_026696, PHYPA_023438, PHYPA_013241, PHYPA_011441, PHYPA_010310, PHYPA_005234, PHYPA_002993, PHYPA_000082, PHYPA_026858, PHYPA_009295, PHYPA_017723, PHYPA_014102, PHYPA_018534, PHYPA_000035, PHYPA_007401
enoyl-CoA hydratase activity, and Phenylacetate catabolic process: PHYPA_027502, PHYPA_026696, PHYPA_023438, PHYPA_011441, PHYPA_010310, PHYPA_005234, PHYPA_002993, PHYPA_017723, PHYPA_014102, PHYPA_018534, PHYPA_000035
enoyl-CoA hydratase activity, and Fatty acid beta-oxidation using acyl-CoA dehydrogenase: PHYPA_027502, PHYPA_026696, PHYPA_023438, PHYPA_011441, PHYPA_002993, PHYPA_000035
Phenylacetate catabolic process, and Acyl-CoA oxidase: PHYPA_010310, PHYPA_005234, PHYPA_017723, PHYPA_014102, PHYPA_018534
Mixed, incl. 60S acidic ribosomal protein P0, and Elongation factor 1-gamma, plant: PHYPA_014991, EF1Bgamma2, PHYPA_000382, PHYPA_025331, PHYPA_002997
Synthesis and degradation of ketone bodies: PHYPA_015590, PHYPA_009706, PHYPA_010766, PHYPA_008204, PHYPA_005661, PHYPA_008526
methylcrotonoyl-CoA carboxylase activity, and Acetyl-CoA carboxylase, central region: PHYPA_022963, PHYPA_020339, PHYPA_006367, PHYPA_004815, PHYPA_002124
Mixed, incl. Electron transfer flavoprotein domain, and 5(3)-deoxyribonucleotidase: PHYPA_030588, PHYPA_023759, PHYPA_019915, PHYPA_008215, PHYPA_004445, PHYPA_020881, PHYPA_019912
Biotin carboxylase activity, and 5(3)-deoxyribonucleotidase: PHYPA_028629, PHYPA_008442, PHYPA_004490, PHYPA_029374, rbcL
Propanoate metabolism, and Acylphosphatase: PHYPA_028628, PHYPA_028269, PHYPA_026712, PHYPA_025709, PHYPA_025441, PHYPA_023954, PHYPA_022730, PHYPA_020879, PHYPA_014897, PHYPA_011286, PHYPA_007763, PHYPA_007897, PHYPA_006623, PHYPA_007018, PHYPA_004547, PHYPA_000436, PHYPA_000435, PHYPA_000543, PHYPA_000696, PHYPA_006386, ALDH6A, PHYPA_014274, ALDH3A, PHYPA_012394, PHYPA_023830, accD
Mixed, incl. Acylphosphatase, and Acetate-CoA ligase: PHYPA_025441, PHYPA_022730, PHYPA_014897, PHYPA_007763, PHYPA_007897, PHYPA_006623, PHYPA_004547, PHYPA_000543, PHYPA_000696, PHYPA_006386, ALDH6A, PHYPA_014274, PHYPA_012394
Acylphosphatase, and Acetate-CoA ligase: PHYPA_025441, PHYPA_022730, PHYPA_014897, PHYPA_007763, PHYPA_000543, PHYPA_000696, PHYPA_012394
Mixed, incl. 3-hydroxyisobutyrate dehydrogenase activity, and Malonate-semialdehyde dehydrogenase (acetylating) activity: PHYPA_007897, PHYPA_006623, PHYPA_004547, PHYPA_006386, ALDH6A, PHYPA_014274
malonyl-CoA metabolic process, and Malonate catabolic process: PHYPA_028628, PHYPA_028269, PHYPA_026712, PHYPA_025709, PHYPA_023954, PHYPA_020879, PHYPA_011286, PHYPA_007018, PHYPA_000436, PHYPA_000435, ALDH3A, PHYPA_023830, accD
acetyl-CoA carboxylase complex: PHYPA_026712, PHYPA_020879, PHYPA_011286, PHYPA_023830, accD
Malonate catabolic process, and Limonene and pinene degradation: PHYPA_028269, PHYPA_023954, PHYPA_007018, PHYPA_000436, ALDH3A
Mixed, incl. Vitamin B5 (pantothenate) metabolism, and ACP-like superfamily: PHYPA_029124, PHYPA_025849, PHYPA_024088, PHYPA_023014, PHYPA_022568, PHYPA_020255, PHYPA_019529, PHYPA_018994, PHYPA_016090, PHYPA_014516, PHYPA_014791, PHYPA_014832, PHYPA_015410, PHYPA_013610, PHYPA_012902, PHYPA_009816, PHYPA_007759, PHYPA_007869, PHYPA_006980, PHYPA_003567, PHYPA_003708, PHYPA_003713, PHYPA_003778, PHYPA_000434, PHYPA_000457, PHYPA_024092, PHYPA_022762
